(R,R)-butane-2,3-diol biosynthesis in Kosakonia arachidis

Class: Polyol metabolism. Proteins placed by automatic annotation (unreviewed entries).

Sub-pathway: (R,R)-butane-2,3-diol from pyruvate
Step 2 of 3: acetolactate decarboxylase (EC 4.1.1.5). Genes: SAMN05192562_102452 (A0A1I7BBV4)
  (2S)-2-acetolactate + H(+) = (R)-acetoin + CO2 [RHEA:21580]
